One subsystem of 16bestgem Ascophyllum nodosum MALE, a genome-scale metabolic model of Ascophyllum nodosum: 5 reactions and 35 genes.

reaction | equation | compartment | EC | gene rule | PMID
1,2-diacylglycerol kinase (ambiguous) | ATP + a 1,2-diacyl-sn-glycerol => H+ + a phosphatidate + ADP | cytosol | - | (A_nodosum_M_contig1656_1_9) or (A_nodosum_M_contig799_40_2) or (A_nodosum_M_contig317_3_2) or (A_nodosum_M_contig173_51_1) or (A_nodosum_M_contig387_24_2) or (A_nodosum_M_contig1265_17_3) or (A_nodosum_M_contig1018_2_1) or (A_nodosum_M_contig3518_1_2 and A_nodosum_M_contig2290_1_1) or (A_nodosum_M_contig164_44_1 and A_nodosum_M_contig15_139_1) | -
phosphatidate cytidylyltransferase | CTP + a phosphatidate + H+ => a CDP-diacylglycerol + diphosphate | cytosol | - | (A_nodosum_M_contig2912_7_3) or (A_nodosum_M_contig2041_2_1) or (A_nodosum_M_contig4134_14_1) or (A_nodosum_M_contig795_7_1) or (A_nodosum_M_contig119_42_1) or (A_nodosum_M_contig4_156_2) or (A_nodosum_M_contig223_33_1) or (A_nodosum_M_contig66_100_2) or (A_nodosum_M_contig916_37_1) | -
3-phosphatidyl-1'-glycerol-3'-phosphate synthase | a CDP-diacylglycerol + sn-glycerol 3-phosphate => CMP + a phosphatidylglycerophosphate + H+ | cytosol | - | A_nodosum_M_contig1031_45_2 | -
phosphatidylglycerophosphatase | a phosphatidylglycerophosphate + H2O => a phosphatidylglycerol + phosphate | cytosol | - | (A_nodosum_M_contig1421_21_1) or (A_nodosum_M_contig1163_9_1) | -
UTP:alpha-D-glucose-1-phosphate uridylyltransferase | UTP + α-D-glucopyranose 1-phosphate + H+ <=> UDP-α-D-glucose + diphosphate | cytosol | - | (A_nodosum_M_contig419_53_3) or (A_nodosum_M_contig2446_2_6) or (A_nodosum_M_contig83_69_1) or (A_nodosum_M_contig161_13_4) or (A_nodosum_M_contig2453_12_1) or (A_nodosum_M_contig3084_1_4 and A_nodosum_M_contig926_2_1 and A_nodosum_M_contig5339_2_1) or (A_nodosum_M_contig17_56_1) or (A_nodosum_M_contig4619_2_1) or (A_nodosum_M_contig3084_1_4 and A_nodosum_M_contig161_13_4 and A_nodosum_M_contig926_2_1 and A_nodosum_M_contig5339_2_1) or (A_nodosum_M_contig313_51_3) or (A_nodosum_M_contig1036_40_1) | -

Subsystem: type I lipoteichoic acid biosynthesis (S. aureus)